2041036.3 (emmamglass/ProbioticsAndWomensHealth): Lysine degradation
Organism: Corynebacterium gottingense
3 reactions and 6 genes.
The model file names no subsystems; reactions are grouped by the subsystem or pathway that their identifiers have in BiGG, VMH, KEGG or MetaCyc, so a group may be only a fragment of its pathway.
Identifiers like aaq:AOC05_16100 are KEGG genes, often of other species, which seem to stand in for this genome's matching genes.

1. L-Pipecolate:NAD+ 2-oxidoreductase (rxn01578_c), EC 1.5.1.1, 1.5.1.21
   L-Pipecolate + NAD ⇌ delta1-Piperideine-2-carboxylate + NADH + H+  (cytosol)
   Genes: aaq:AOC05_16100 or rxy:Rxyl_2927 or mfol:DXT68_01230

2. L-Pipecolate:NADP+ 2-oxidoreductase (rxn01579_c), EC 1.5.1.1, 1.5.1.21
   NADP + L-Pipecolate ⇌ NADPH + H+ + delta1-Piperideine-2-carboxylate  (cytosol)
   Genes: aaq:AOC05_16100 or rxy:Rxyl_2927 or mfol:DXT68_01230

3. glutarate-semialdehyde:NAD+ oxidoreductase (rxn01729_c), EC 1.2.1.20
   5-Oxopentanoate + H2O + NAD ⇌ Glutarate + NADH + 2 H+  (cytosol)
   Genes: cii:CIMIT_07525 or cii:CIMIT_03170 or cii:CIMIT_08630